A KEGG organism pathway
Organism: Bradyrhizobium japonicum E109 (Prokaryotes > Bacteria > Alphaproteobacteria > Bradyrhizobium)
Derived from the reference map by orthology, which does not show that the pathway is active here.

[Reaction sequence 1]
Step 1: Pyruvate + Thiamin diphosphate => 2-(alpha-Hydroxyethyl)thiamine diphosphate. Pyruvate + Thiamin diphosphate <=> 2-(alpha-Hydroxyethyl)thiamine diphosphate + CO2 (R00014, EC 1.2.4.1). Catalysed by pyruvate dehydrogenase E1 component subunit alpha: RN69_24030; pyruvate dehydrogenase E1 component subunit beta: RN69_24035; pyruvate dehydrogenase E1 component: RN69_33710.
Step 2: 2-(alpha-Hydroxyethyl)thiamine diphosphate + Enzyme N6-(lipoyl)lysine <=> [Dihydrolipoyllysine-residue acetyltransferase] S-acetyldihydrolipoyllysine + Thiamin diphosphate (R03270, EC 1.2.4.1). Catalysed by pyruvate dehydrogenase E1 component subunit alpha: RN69_24030; pyruvate dehydrogenase E1 component subunit beta: RN69_24035; pyruvate dehydrogenase E1 component: RN69_33710.
Step 3: [Dihydrolipoyllysine-residue acetyltransferase] S-acetyldihydrolipoyllysine <=> Acetyl-CoA + Enzyme N6-(dihydrolipoyl)lysine. Acetyl-CoA + Enzyme N6-(dihydrolipoyl)lysine <=> CoA + [Dihydrolipoyllysine-residue acetyltransferase] S-acetyldihydrolipoyllysine (R02569, EC 2.3.1.12). Catalysed by pyruvate dehydrogenase E2 component (dihydrolipoyllysine-residue acetyltransferase): RN69_24050.
Alternative to steps 1-3: Pyruvate => Acetyl-CoA. Pyruvate + CoA + NAD+ <=> Acetyl-CoA + CO2 + NADH + H+ (R00209, EC 1.2.1.104). Catalysed by pyruvate dehydrogenase E1 component subunit alpha: RN69_24030; pyruvate dehydrogenase E1 component subunit beta: RN69_24035; pyruvate dehydrogenase E1 component: RN69_33710; dihydrolipoyl dehydrogenase: RN69_24060, RN69_02025; pyruvate dehydrogenase E2 component (dihydrolipoyllysine-residue acetyltransferase): RN69_24050. Alternatively: 2 Reduced ferredoxin + Acetyl-CoA + CO2 + 2 H+ <=> 2 Oxidized ferredoxin + Pyruvate + CoA (R01196, EC 1.2.7.11). Catalysed by 2-oxoglutarate/2-oxoacid ferredoxin oxidoreductase subunit alpha: RN69_13055; 2-oxoglutarate/2-oxoacid ferredoxin oxidoreductase subunit beta: RN69_13050.
Step 4: Enzyme N6-(dihydrolipoyl)lysine <=> Enzyme N6-(lipoyl)lysine. Enzyme N6-(dihydrolipoyl)lysine + NAD+ <=> Enzyme N6-(lipoyl)lysine + NADH + H+ (R07618, EC 1.8.1.4). Catalysed by dihydrolipoyl dehydrogenase: RN69_24060, RN69_02025.

[Reaction sequence 2]
Step 1: Acetyl-CoA <=> Acetyl phosphate. Acetyl-CoA + Orthophosphate <=> CoA + Acetyl phosphate (R00230, EC 2.3.1.8). Catalysed by phosphate acetyltransferase: RN69_25110.
Step 2: Acetyl phosphate <=> Acetate. ATP + Acetate <=> ADP + Acetyl phosphate (R00315, EC 2.7.2.1). Catalysed by acetate kinase: RN69_25115, RN69_16490, RN69_35440.

[Reaction sequence 3]
Step 1: Phosphoenolpyruvate + CO2 => Oxaloacetate. Orthophosphate + Oxaloacetate <=> H2O + Phosphoenolpyruvate + CO2 (R00345, EC 4.1.1.31). Catalysed by phosphoenolpyruvate carboxylase: RN69_33035.
Step 2: Oxaloacetate <=> (S)-Malate. (S)-Malate + NAD+ <=> Oxaloacetate + NADH + H+ (R00342, EC 1.1.1.37). Catalysed by malate dehydrogenase: RN69_02060.

[Reaction sequence 4]
Step 1: (S)-Malate <=> Pyruvate + CO2. (S)-Malate + NADP+ <=> Pyruvate + CO2 + NADPH + H+ (R00216, EC 1.1.1.40). Catalysed by malate dehydrogenase (oxaloacetate-decarboxylating)(NADP+): RN69_14475, RN69_27425.
Step 2: Pyruvate <=> Phosphoenolpyruvate. ATP + Pyruvate + Orthophosphate <=> AMP + Phosphoenolpyruvate + Diphosphate (R00206, EC 2.7.9.1). Catalysed by pyruvate, orthophosphate dikinase: RN69_35315.

[Further reactions]
Phosphoenolpyruvate => Pyruvate. ATP + Pyruvate <=> ADP + Phosphoenolpyruvate (R00200, EC 2.7.1.40). Catalysed by pyruvate kinase: RN69_11145.
Acetyl phosphate => Acetate. Acetyl phosphate + H2O <=> Acetate + Orthophosphate (R00317, EC 3.6.1.7). Catalysed by acylphosphatase: RN69_21915.
Acetate <=> Acetyl-CoA. ATP + Acetate + CoA <=> ADP + Acetyl-CoA + Orthophosphate (R00229, EC 6.2.1.13). Catalysed by acetate---CoA ligase (ADP-forming): RN69_06050.
Acetate <=> Acetyl adenylate. ATP + Acetate <=> Diphosphate + Acetyl adenylate (R00316, EC 6.2.1.1). Catalysed by acetyl-CoA synthetase: RN69_02660, RN69_28485, RN69_09560.
Acetyl adenylate <=> Acetyl-CoA. Acetyl adenylate + CoA <=> AMP + Acetyl-CoA (R00236, EC 6.2.1.1). Catalysed by acetyl-CoA synthetase: RN69_02660, RN69_28485, RN69_09560.
Acetyl-CoA => Acetoacetyl-CoA. 2 Acetyl-CoA <=> CoA + Acetoacetyl-CoA (R00238, EC 2.3.1.16, 2.3.1.9). Catalysed by acetyl-CoA C-acetyltransferase: RN69_01175, RN69_42075, RN69_28530, RN69_17110, RN69_40785, RN69_07585, RN69_21605, RN69_28655, RN69_33135, RN69_35930, RN69_09410.
Acetyl-CoA => (S)-Malate. (S)-Malate + CoA <=> Acetyl-CoA + H2O + Glyoxylate (R00472, EC 2.3.3.9). Catalysed by malate synthase: RN69_40440.
Oxaloacetate => Pyruvate. Oxaloacetate <=> Pyruvate + CO2 (R00217, EC 4.1.1.112). Catalysed by oxaloacetate decarboxylase: RN69_21910.
Pyruvate => Acetate. Pyruvate + Ubiquinone + H2O <=> Acetate + Ubiquinol + CO2 (R03145, EC 1.2.5.1). Catalysed by pyruvate dehydrogenase (quinone): RN69_10285.
Acetyl-CoA => Malonyl-CoA. ATP + Acetyl-CoA + HCO3- <=> ADP + Orthophosphate + Malonyl-CoA (R00742, EC 6.4.1.2). Catalysed by acetyl-CoA carboxylase, biotin carboxylase subunit: RN69_26755; acetyl-CoA carboxylase carboxyl transferase subunit alpha: RN69_00975; acetyl-CoA carboxylase carboxyl transferase subunit beta: RN69_03655; acetyl-CoA carboxylase biotin carboxyl carrier protein: RN69_26750.
Acetyl-CoA <=> Acetate. Acetyl-CoA + Propanoate <=> Acetate + Propanoyl-CoA (R00928, EC 2.8.3.1). Catalysed by propionate CoA-transferase: RN69_11795.
Acetyl-CoA => alpha-Isopropylmalate. alpha-Isopropylmalate + CoA <=> Acetyl-CoA + 3-Methyl-2-oxobutanoic acid + H2O (R01213, EC 2.3.3.13). Catalysed by 2-isopropylmalate synthase: RN69_14725, RN69_29405.
(R)-Lactate => Pyruvate. (R)-Lactate + 2 Ferricytochrome c <=> Pyruvate + 2 Ferrocytochrome c + 2 H+ (R00197, EC 1.1.2.4). Catalysed by D-lactate dehydrogenase (cytochrome): RN69_31215, RN69_14055.
Oxaloacetate <=> Phosphoenolpyruvate. ATP + Oxaloacetate <=> ADP + Phosphoenolpyruvate + CO2 (R00341, EC 4.1.1.49). Catalysed by phosphoenolpyruvate carboxykinase (ATP): RN69_42130.
Phosphoenolpyruvate => Pyruvate. Nucleoside triphosphate + Pyruvate <=> NDP + Phosphoenolpyruvate (R02320, EC 2.7.1.40). Catalysed by pyruvate kinase: RN69_11145.
(S)-Malate <=> Fumarate. (S)-Malate <=> Fumarate + H2O (R01082, EC 4.2.1.2). Catalysed by fumarate hydratase, class I: RN69_18975; fumarate hydratase, class II: fumC (RN69_30505), RN69_14230.
(S)-Malate <=> Oxaloacetate. (S)-Malate + FAD <=> Oxaloacetate + FADH2 (R01257, EC 1.1.5.4). Catalysed by malate dehydrogenase (quinone): RN69_30495.
(S)-Lactate => Pyruvate. (S)-Lactate + 2 Ferricytochrome c <=> Pyruvate + 2 Ferrocytochrome c + 2 H+ (R00196, EC 1.1.2.3). Catalysed by L-lactate dehydrogenase (cytochrome): RN69_12530, lldD (RN69_09355).
Acetaldehyde <=> Acetate. Acetaldehyde + NAD+ + H2O <=> Acetate + NADH + H+ (R00710, EC 1.2.1.3). Catalysed by aldehyde dehydrogenase (NAD+): RN69_08340, RN69_29485, RN69_19165, RN69_33705.
Acetaldehyde <=> Acetate. Acetaldehyde + NADP+ + H2O <=> Acetate + NADPH + H+ (R00711, EC 1.2.1.-). Catalysed by aldehyde dehydrogenase: RN69_24020.
Ethanol <=> Acetaldehyde. Ethanol + NAD+ <=> Acetaldehyde + NADH + H+ (R00754, EC 1.1.1.1). Catalysed by S-(hydroxymethyl)glutathione dehydrogenase / alcohol dehydrogenase: RN69_16910, RN69_41460; alcohol dehydrogenase, propanol-preferring: RN69_33905, RN69_19795, RN69_27680.
(R)-S-Lactoylglutathione => (R)-Lactate. (R)-S-Lactoylglutathione + H2O <=> Glutathione + (R)-Lactate (R01736, EC 3.1.2.6). Catalysed by hydroxyacylglutathione hydrolase: RN69_01155, RN69_04460.
(R)-Lactaldehyde <=> Methylglyoxal. (R)-Lactaldehyde + NAD+ <=> Methylglyoxal + NADH + H+ (R02527, EC 1.1.1.79). Catalysed by glyoxylate/hydroxypyruvate reductase: RN69_10950, RN69_13230.
(R)-S-Lactoylglutathione <=> Methylglyoxal. (R)-S-Lactoylglutathione <=> Glutathione + Methylglyoxal (R02530, EC 4.4.1.5). Catalysed by lactoylglutathione lyase: RN69_26190, RN69_08880, RN69_21655.
Ethanol <=> Acetaldehyde. Ethanol + 2 Ferricytochrome c <=> 2 Ferrocytochrome c + Acetaldehyde + 2 H+ (R05198, EC 1.1.2.8). Catalysed by alcohol dehydrogenase (cytochrome c): RN69_16885, RN69_16955.

[Compounds on the reference map, across all species]
Pyruvate; Acetyl-CoA; Acetate; Oxaloacetate; Succinate; Formate; Thiamin diphosphate; Phosphoenolpyruvate; Malonyl-CoA; Acetaldehyde; Fumarate; (S)-Malate; (S)-Lactate; Acetyl phosphate; (R)-Lactate; Acetoacetyl-CoA; (S)-Lactaldehyde; Ethanol; Methylglyoxal; (R)-Lactaldehyde; (R)-2-Hydroxybutane-1,2,4-tricarboxylate; (R)-2-Ethylmalate; alpha-Isopropylmalate; Acetylenedicarboxylate; (R)-S-Lactoylglutathione; 2-Hydroxyethylenedicarboxylate; 2-(alpha-Hydroxyethyl)thiamine diphosphate; Acetyl adenylate; 2-Propylmalate; Enzyme N6-(lipoyl)lysine; Enzyme N6-(dihydrolipoyl)lysine; [Dihydrolipoyllysine-residue acetyltransferase] S-acetyldihydrolipoyllysine

The pathway described above: Pyruvate metabolism - Bradyrhizobium japonicum E109
KEGG pathway bjp00620
Class: Metabolism > Carbohydrate metabolism

[Modules complete in this genome]
Phosphate acetyltransferase-acetate kinase pathway, acetyl-CoA => acetate (M00579)
CAM (Crassulacean acid metabolism), dark (M00168)
Pyruvate oxidation, pyruvate => acetyl-CoA (M00307)
CAM (Crassulacean acid metabolism), light (M00169)

[Related pathways]
Glycolysis / Gluconeogenesis; Citrate cycle (TCA cycle); Fatty acid biosynthesis; Alanine, aspartate and glutamate metabolism; Glycine, serine and threonine metabolism; Valine, leucine and isoleucine biosynthesis; Lysine biosynthesis; Glyoxylate and dicarboxylate metabolism; Propanoate metabolism; Butanoate metabolism; Nicotinate and nicotinamide metabolism; Biosynthesis of enediyne antibiotics
